# RNA processing > RNA modification > tRNA methylation > tRNA guanosine-methyltransferase (TRM1)

Organism: Triticum turgidum
Source: MapMan bin assignment (PLAZA 5.0)

Genes assigned to this bin (4):
TRITD2Av1G028200, TRITD2Bv1G036520, TRITD4Av1G043400, TRITD4Bv1G127640

Identifier: 16.5.7.6
Parent bin: RNA processing > RNA modification > tRNA methylation
